UMP biosynthesis via salvage pathway in Candidimonas nitroreducens

Class: Pyrimidine metabolism. Proteins placed by automatic annotation (unreviewed entries).

Sub-pathway: UMP from uracil
Step 1 of 1: uracil phosphoribosyltransferase (EC 2.4.2.9). Genes: upp (CEY11_08430, A0A225MPJ1)
  UMP + diphosphate = 5-phospho-alpha-D-ribose 1-diphosphate + uracil [RHEA:13017]
